A KEGG organism pathway
Organism: Sphingomonas sediminicola (Prokaryotes > Bacteria > Alphaproteobacteria > Sphingomonas)
Genes are placed on KEGG's reference pathway by orthology. The organism may not use every step.

## Reaction sequence 1
1. Propanoyl-CoA => (S)-Methylmalonyl-CoA. ATP + Propanoyl-CoA + HCO3- <=> ADP + Orthophosphate + (S)-Methylmalonyl-CoA (R01859, EC 6.4.1.3). Catalysed by propionyl-CoA carboxylase beta subunit: H9L14_01550.
2. (S)-Methylmalonyl-CoA <=> (R)-Methylmalonyl-CoA. (R)-Methylmalonyl-CoA <=> (S)-Methylmalonyl-CoA (R02765, EC 5.1.99.1). Catalysed by methylmalonyl-CoA/ethylmalonyl-CoA epimerase: mce (H9L14_01540).
3. (R)-Methylmalonyl-CoA <=> Succinyl-CoA (R00833, EC 5.4.99.2). Catalysed by methylmalonyl-CoA mutase: scpA (H9L14_01525).

## Further reactions
Propenoyl-CoA <=> 3-Hydroxypropionyl-CoA. 3-Hydroxypropionyl-CoA <=> Propenoyl-CoA + H2O (R03045, EC 4.2.1.17). Catalysed by enoyl-CoA hydratase: H9L14_00845.
3-Oxopropanoate => Acetyl-CoA. 3-Oxopropanoate + CoA + NAD+ <=> Acetyl-CoA + CO2 + NADH + H+ (R00705, EC 1.2.1.18, 1.2.1.27). Catalysed by malonate-semialdehyde dehydrogenase (acetylating) / methylmalonate-semialdehyde dehydrogenase: H9L14_09770.
3-Oxopropanoate => Acetyl-CoA. 3-Oxopropanoate + CoA + NADP+ <=> Acetyl-CoA + CO2 + NADPH + H+ (R00706, EC 1.2.1.18). Catalysed by malonate-semialdehyde dehydrogenase (acetylating) / methylmalonate-semialdehyde dehydrogenase: H9L14_09770.
Propanoyl-CoA <=> Propionyladenylate. Propionyladenylate + CoA <=> AMP + Propanoyl-CoA (R00926, EC 6.2.1.1). Catalysed by acetyl-CoA synthetase: acs (H9L14_02040).
Propionyladenylate <=> Propanoate. ATP + Propanoate <=> Diphosphate + Propionyladenylate (R01354, EC 6.2.1.1). Catalysed by acetyl-CoA synthetase: acs.
Thiamin diphosphate + 2-Oxobutanoate => 2-(alpha-Hydroxypropyl)thiamine diphosphate. 2-Oxobutanoate + Thiamin diphosphate <=> 2-(alpha-Hydroxypropyl)thiamine diphosphate + CO2 (R10996, EC 1.2.4.4). Catalysed by 2-oxoisovalerate dehydrogenase E1 component subunit alpha: H9L14_02090; 2-oxoisovalerate dehydrogenase E1 component subunit beta: H9L14_02085.
2-(alpha-Hydroxypropyl)thiamine diphosphate + Enzyme N6-(lipoyl)lysine <=> Enzyme N6-(S-propyldihydrolipoyl)lysine + Thiamin diphosphate (R10997, EC 1.2.4.4). Catalysed by 2-oxoisovalerate dehydrogenase E1 component subunit alpha: H9L14_02090; 2-oxoisovalerate dehydrogenase E1 component subunit beta: H9L14_02085.
Enzyme N6-(S-propyldihydrolipoyl)lysine => Enzyme N6-(dihydrolipoyl)lysine + Propanoyl-CoA. Propanoyl-CoA + Enzyme N6-(dihydrolipoyl)lysine <=> CoA + Enzyme N6-(S-propyldihydrolipoyl)lysine (R10998, EC 2.3.1.168). Catalysed by 2-oxoisovalerate dehydrogenase E2 component (dihydrolipoyl transacylase): H9L14_02080.
Enzyme N6-(dihydrolipoyl)lysine => Enzyme N6-(lipoyl)lysine. Enzyme N6-(dihydrolipoyl)lysine + NAD+ <=> Enzyme N6-(lipoyl)lysine + NADH + H+ (R07618, EC 1.8.1.4). Catalysed by dihydrolipoyl dehydrogenase: lpdA (H9L14_10000), lpdA (H9L14_10080).
Acetyl-CoA => Malonyl-CoA. ATP + Acetyl-CoA + HCO3- <=> ADP + Orthophosphate + Malonyl-CoA (R00742, EC 6.4.1.2). Catalysed by acetyl-CoA carboxylase carboxyl transferase subunit alpha: H9L14_03860; acetyl-CoA carboxylase carboxyl transferase subunit beta: H9L14_09460; acetyl-CoA carboxylase biotin carboxyl carrier protein: accB (H9L14_03135).
(S)-Methylmalonate semialdehyde => Propanoyl-CoA. (S)-Methylmalonate semialdehyde + CoA + NAD+ <=> Propanoyl-CoA + CO2 + NADH + H+ (R00935, EC 1.2.1.27). Catalysed by malonate-semialdehyde dehydrogenase (acetylating) / methylmalonate-semialdehyde dehydrogenase: H9L14_09770.
Succinate <=> Succinyl-CoA. ATP + Succinate + CoA <=> ADP + Orthophosphate + Succinyl-CoA (R00405, EC 6.2.1.5). Catalysed by succinyl-CoA synthetase alpha subunit: sucD (H9L14_10095).

This pathway is Propanoate metabolism - Sphingomonas sediminicola.
KEGG pathway ssed00640
Class: Metabolism > Carbohydrate metabolism
